Pathway: Vancomycin resistance - Rasiella rasia
KEGG pathway mgel01502
Organism: Rasiella rasia (Prokaryotes > Bacteria > Bacteroidota > Rasiella)
Derived from the reference map by orthology, which does not show that the pathway is active here.
Only part of this genome's gene assignments is listed here.
Class: Human Diseases > Drug resistance: antimicrobial

Vancomycin (VCM) is a glycopeptide antibiotic agent that inhibits the synthesis of peptidolgycan in the production of bacterial cell walls. It is active in most Gram-positive bacteria and acts by binding to the D-Ala-D-Ala C-terminus of pentapeptide, thus blocking the addition of subunits to the peptidoglycan backbone. The resistance to VCM was first described among enterococci in the late 1980s in Europe. Subsequently, vancomycin-resistant enteococci (VRE) have been observed in many countries. The genes encoding resistance are carried on plasmids that can tranfer themselves from cell to cell and on tranponsons that can jump from plamids to the chromosome. Up to now, at least six resistance operon types are characterized, namely VanA, VanB, VanC, VanD, VanE and VanG. The VanA and VanB operons are detected on plasmids or in the chromosome, whereas the rest are found in the chromosome. In addition, Streptomyces, which is non-pathogenic, non-glycopeptide-producing actinomycete, also shows high-level resistance to VCM. In Streptomyces, novel genes (vanK and vanJ) are characterized with no counterparts found in the resistance clusters of pathogenic bacteria. The expression of vancomycin resistance pathway is induced by the VanS-VanR two component system, and D-Ala-D-Lac or D-Ala-D-Ser dipsipeptides are formed in place of D-Ala-D-Ala dipeptide. Thus, VCM cannot bind to pentadepsipeptide[D-Lac] or pentadepsipeptide[D-Ser]. The D-Ala-D-Lac variation shows high levels of resistance to VCM, especially in VanA type, wheras the D-Ala-D-Ser variation shows low levels of resistance. The modified pepidoglycan can interact with cross-linking enzymes (PBPs), thus cell wall is successfully formed.

[Genes]
- G5B37_12710: phospho-N-acetylmuramoyl-pentapeptide-transferase [K01000; EC 2.7.8.13]
- alr (G5B37_09780): alanine racemase [K01775; EC 5.1.1.1]
- G5B37_06090: D-alanine--D-alanine ligase [K01921; EC 6.3.2.4]
- G5B37_12360: UDP-N-acetylmuramoyl-tripeptide--D-alanyl-D-alanine ligase [K01929; EC 6.3.2.10]
- murG (G5B37_12725): undecaprenyldiphospho-muramoylpentapeptide beta-N-acetylglucosaminyltransferase [K02563; EC 2.4.1.227]
- G5B37_02360: M15 family metallopeptidase [K08641; EC 3.4.13.22]
